UDP-N-acetyl-alpha-D-glucosamine biosynthesis in Neohortaea acidophila

Class: Nucleotide-sugar biosynthesis. Proteins placed by automatic annotation (unreviewed entries).

Sub-pathway: N-acetyl-alpha-D-glucosamine 1-phosphate from alpha-D-glucosamine 6-phosphate (route I)
Step 1 of 2: glucosamine-phosphate N-acetyltransferase (EC 2.3.1.4). Genes: BDY17DRAFT_257403 (A0A6A6PHB0), BDY17DRAFT_291772 (A0A6A6Q3S1)
  D-glucosamine 6-phosphate + acetyl-CoA = N-acetyl-D-glucosamine 6-phosphate + CoA + H(+) [RHEA:10292]
Step 2 of 2: phosphoacetylglucosamine mutase (EC 5.4.2.3). Genes: BDY17DRAFT_290087 (A0A6A6Q6S4)
  N-acetyl-alpha-D-glucosamine 1-phosphate = N-acetyl-D-glucosamine 6-phosphate [RHEA:23804]

Sub-pathway: alpha-D-glucosamine 6-phosphate from D-fructose 6-phosphate
Step 1 of 1: glutamine--fructose-6-phosphate transaminase (isomerizing) (EC 2.6.1.16). Genes: BDY17DRAFT_336765 (A0A6A6PL44)
  D-fructose 6-phosphate + L-glutamine = D-glucosamine 6-phosphate + L-glutamate [RHEA:13237]

Not placed at a step:
Other members. Genes: BDY17DRAFT_110845 (A0A6A6PZV2)
